One subsystem of EMBL GEMs Cobetia marina JCM 21022, a genome-scale metabolic model of Cobetia marina JCM 21022: 5 reactions and 2 genes.
The model file names no subsystems; reactions are grouped by the subsystem or pathway that their identifiers have in BiGG, VMH, KEGG or MetaCyc, so a group may be only a fragment of its pathway.

1. 3-hydroxyacyl-CoA dehydratase (3-hydroxyisobutyryl-CoA) (mitochondria), EC 4.2.1.17
   H2O + 2-Methylprop-2-enoyl-CoA -> (S)-3-Hydroxyisobutyryl-CoA  (cytosol)

2. 2 Methylprop 2 enoyl CoA  2 Methylbut 2 enoyl CoA, EC 4.2.1.17
   H2O + Trans-2-Methylbut-2-enoyl-CoA <-> (S)-3-Hydroxy-2-methylbutyryl-CoA  (cytosol)
   Genes: BFX80_RS04905 [WP_077374805_1]

3. 3 hydroxyacyl CoA dehydrogenase  2 Methylacetoacetyl CoA, EC 1.1.1.35
   NAD+ + (S)-3-Hydroxy-2-methylbutyryl-CoA <-> H+ + NADH + 2-Methyl-3-acetoacetyl-CoA  (cytosol)

4. 2-Methylacetyl-CoA thiolase, EC 2.3.1.9
   CoA + 2-Methyl-3-acetoacetyl-CoA -> Acetyl-CoA + Propanoyl-CoA  (cytosol)
   Genes: BFX80_RS16760 [WP_084209482_1]

5. 2-oxoisovalerate dehydrogenase (acylating; 3-methyl-2-oxopentanoate), EC 1.2.1.25
   (S)-3-Methyl-2-oxopentanoate + CoA + NAD+ -> CO2 + NADH + 2-Methylbutanoyl-CoA  (cytosol)

Genes: BFX80_RS04905, BFX80_RS16760

Subsystem: Valine, leucine and isoleucine degradation